D-gluconate degradation in Steinernema glaseri

Class: Carbohydrate acid metabolism. Proteins placed by automatic annotation (unreviewed entries).

Member: gluconokinase (EC 2.7.1.12). Genes: A0A1I7ZPW4
  D-gluconate + ATP = 6-phospho-D-gluconate + ADP + H(+) [RHEA:19433]
